Organism: Penicillium griseofulvum. Proteins placed by automatic annotation (unreviewed entries).

Sub-pathway: nicotinate D-ribonucleotide from nicotinate
Step 1 of 1: nicotinate phosphoribosyltransferase (EC 6.3.4.21). Genes: PGRI_092410 (A0A135LSA0)
  5-phospho-alpha-D-ribose 1-diphosphate + nicotinate + ATP + H2O = nicotinate beta-D-ribonucleotide + ADP + phosphate + diphosphate [RHEA:36163]

Sub-pathway: quinolinate from L-kynurenine
Step 2 of 3: kynureninase (EC 3.7.1.3). Genes: BNA5 (PGRI_072460, A0A135LYQ4)
  L-kynurenine + H2O = anthranilate + L-alanine + H(+) [RHEA:16813]
  3-hydroxy-L-kynurenine + H2O = 3-hydroxyanthranilate + L-alanine + H(+) [RHEA:25143]
Step 2 of 3: kynureninase (EC 3.7.1.3). Genes: BNA5 (PGRI_017740, A0A135LG22)
  3-hydroxy-L-kynurenine + H2O = 3-hydroxyanthranilate + L-alanine + H(+) [RHEA:25143]
  L-kynurenine + H2O = anthranilate + L-alanine + H(+) [RHEA:16813]
Step 3 of 3: 3-hydroxyanthranilate 3,4-dioxygenase (EC 1.13.11.6). Genes: BNA1 (PGRI_093610, A0A135LR09)
  3-hydroxyanthranilate + O2 = (2Z,4Z)-2-amino-3-carboxymuconate 6-semialdehyde [RHEA:17953]

Sub-pathway: nicotinate D-ribonucleotide from quinolinate
Step 1 of 1: nicotinate-nucleotide diphosphorylase (carboxylating) (EC 2.4.2.19). Genes: PGRI_045520 (A0A135LKB6)
  nicotinate beta-D-ribonucleotide + CO2 + diphosphate = quinolinate + 5-phospho-alpha-D-ribose 1-diphosphate + 2 H(+) [RHEA:12733]

Sub-pathway: deamido-NAD(+) from nicotinate D-ribonucleotide
Step 1 of 1: nicotinate-nucleotide adenylyltransferase (EC 2.7.7.18); nicotinamide-nucleotide adenylyltransferase (EC 2.7.7.1). Genes: PGRI_019920 (A0A135LGL0)
  nicotinate beta-D-ribonucleotide + ATP + H(+) = deamido-NAD(+) + diphosphate [RHEA:22860]
  beta-nicotinamide D-ribonucleotide + ATP + H(+) = diphosphate + NAD(+) [RHEA:21360]

Sub-pathway: NAD(+) from deamido-NAD(+) (L-Gln route)
Step 1 of 1: NAD(+) synthase (glutamine-hydrolyzing) (EC 6.3.5.1). Genes: PGRI_055730 (A0A135LKU6)
  deamido-NAD(+) + L-glutamine + ATP + H2O = L-glutamate + AMP + diphosphate + NAD(+) + H(+) [RHEA:24384]

Pathway: NAD(+) biosynthesis (cofactor biosynthesis) in Penicillium griseofulvum.
